Lipid metabolism > glycerolipid biosynthesis > phosphatidate > mitochondrial lysophosphatidate biosynthesis
Cardamine hirsuta, MapMan bin assignment (PLAZA 5.0)

Identifier: 5.2.1.3
Parent bin: Lipid metabolism > glycerolipid biosynthesis > phosphatidate
Child terms with annotated genes: Lipid metabolism > glycerolipid biosynthesis > phosphatidate > mitochondrial lysophosphatidate biosynthesis > glycerol-3-phosphate acyltransferase (GPAT1-3) (3)

Lipid metabolism > glycerolipid biosynthesis > phosphatidate > mitochondrial lysophosphatidate biosynthesis > glycerol-3-phosphate acyltransferase (GPAT1-3) (3):
CARHR001710, CARHR006140, CARHR249730
